Abscisate biosynthesis in Nicotiana attenuata

Class: Plant hormone biosynthesis. Proteins placed by automatic annotation (unreviewed entries).

Member: zeaxanthin epoxidase (EC 1.14.15.21). Genes: ABA2_1 (A4A49_16810, A0A314KMT4)
  all-trans-zeaxanthin + 4 reduced [2Fe-2S]-[ferredoxin] + 2 O2 + 4 H(+) = all-trans-violaxanthin + 4 oxidized [2Fe-2S]-[ferredoxin] + 2 H2O [RHEA:32443]
